# Nucleotide metabolism > purines > ribonucleotide (RN) anabolism > aminoimidazole RN carboxylase

Organism: Phyllostachys edulis
Source: MapMan bin assignment (PLAZA 5.0)

Genes assigned to this bin (2):
- PH02Gene20406
- PH02Gene34816

Identifier: 6.1.1.6
Parent bin: Nucleotide metabolism > purines > ribonucleotide (RN) anabolism
